N-acetylneuraminate degradation in Tessaracoccus bendigoensis DSM 12906

Class: Amino-sugar metabolism. Proteins placed by automatic annotation (unreviewed entries).

Sub-pathway: D-fructose 6-phosphate from N-acetylneuraminate
Step 3 of 5: N-acylglucosamine-6-phosphate 2-epimerase (EC 5.1.3.9). Genes: nanE (SAMN02745244_02658, A0A1M6JVZ5)
  an N-acyl-D-glucosamine 6-phosphate = an N-acyl-D-mannosamine 6-phosphate [RHEA:23932]
Step 5 of 5: glucosamine-6-phosphate deaminase (EC 3.5.99.6). Genes: nagB (SAMN02745244_03278, A0A1M6M7K6)
  alpha-D-glucosamine 6-phosphate + H2O = beta-D-fructose 6-phosphate + NH4(+) [RHEA:12172]
